EMBL GEMs Mycobacterium phlei CCUG 21000: Glycine, serine, alanine, and threonine metabolism
Organism: Mycobacterium phlei CCUG 21000
4 reactions and 4 genes.
The model file names no subsystems; reactions are grouped by the subsystem or pathway that their identifiers have in BiGG, VMH, KEGG or MetaCyc, so a group may be only a fragment of its pathway.

1. Glycine C acetyltransferase  irreversible, EC 2.3.1.37
   L-2-Amino-3-oxobutanoate + CoA -> Acetyl-CoA + Glycine  (cytosol)
   Genes: DYB71_RS18780 [WP_061482515_1]

2. HSDx, EC 1.1.1.3
   L-Homoserine + NAD+ <-> L-Aspartate 4-semialdehyde + H+ + NADH  (cytosol)
   Genes: DYB71_RS19220 [WP_061481216_1]

3. L-allo-Threonine Aldolase, EC 4.1.2.5
   L-Allo-threonine -> Acetaldehyde + Glycine  (cytosol)
   Genes: DYB71_RS20765 [WP_061482443_1] or DYB71_RS24645 [WP_061482476_1]

4. Threonine aldolase, EC 4.1.2.5
   L-Threonine -> Acetaldehyde + Glycine  (cytosol)
   Genes: DYB71_RS20765 [WP_061482443_1] or DYB71_RS24645 [WP_061482476_1]